NAD(+) biosynthesis in Methanothrix thermoacetophila PT

Class: Cofactor biosynthesis. Proteins placed by automatic annotation (unreviewed entries).

Sub-pathway: NAD(+) from deamido-NAD(+) (L-Gln route)
Step 1 of 1: NAD(+) synthase (glutamine-hydrolyzing) (EC 6.3.5.1). Genes: nadE (Mthe_0727, A0B743)
  deamido-NAD(+) + L-glutamine + ATP + H2O = L-glutamate + AMP + diphosphate + NAD(+) + H(+) [RHEA:24384]

Sub-pathway: iminoaspartate from L-aspartate (dehydrogenase route)
Step 1 of 1: aspartate dehydrogenase (EC 1.4.1.21). Genes: nadX (Mthe_0242, A0B5R5)
  L-aspartate + NAD(+) + H2O = oxaloacetate + NH4(+) + NADH + H(+) [RHEA:11788]
  L-aspartate + NADP(+) + H2O = oxaloacetate + NH4(+) + NADPH + H(+) [RHEA:11784]

Sub-pathway: quinolinate from iminoaspartate
Step 1 of 1: quinolinate synthase (EC 2.5.1.72). Genes: nadA (Mthe_0001, A0B530)
  iminosuccinate + dihydroxyacetone phosphate = quinolinate + phosphate + 2 H2O + H(+) [RHEA:25888]

Sub-pathway: nicotinate D-ribonucleotide from quinolinate
Step 1 of 1: nicotinate-nucleotide diphosphorylase (carboxylating) (EC 2.4.2.19). Genes: Mthe_0241 (A0B5R4)
  nicotinate beta-D-ribonucleotide + CO2 + diphosphate = quinolinate + 5-phospho-alpha-D-ribose 1-diphosphate + 2 H(+) [RHEA:12733]
